A KEGG organism pathway
Organism: Corynebacterium kutscheri (Prokaryotes > Bacteria > Actinomycetota > Corynebacterium)
Derived from the reference map by orthology, which does not show that the pathway is active here.

Reactions
  1-Hydroxymethylnaphthalene => 1-Naphthaldehyde. 1-Hydroxymethylnaphthalene + NAD+ <=> 1-Naphthaldehyde + NADH + H+ (R06917, EC 1.1.1.1). Catalysed by alcohol dehydrogenase, propanol-preferring: adh (UL82_09515).
  (2-Naphthyl)methanol => 2-Naphthaldehyde. (2-Naphthyl)methanol + NAD+ <=> 2-Naphthaldehyde + NADH + H+ (R06927, EC 1.1.1.1). Catalysed by alcohol dehydrogenase, propanol-preferring: adh.

This pathway is Naphthalene degradation - Corynebacterium kutscheri.
KEGG pathway cku00626
Class: Metabolism > Xenobiotics biodegradation and metabolism
